Chromatin organisation > nucleosome remodeling > ISWI chromatin remodeling complexes > ISWI-CDM complex > component DDP
Elaeis guineensis, MapMan bin assignment (PLAZA 5.0)

Identifier: 12.4.2.2.1
Parent bin: Chromatin organisation > nucleosome remodeling > ISWI chromatin remodeling complexes > ISWI-CDM complex

Genes assigned to this bin (3):
- p5.00_sc00012_p0014
- p5.00_sc00158_p0025
- p5.00_sc00026_p0027
